Pathway: Folate biosynthesis - Corynebacterium humireducens
KEGG pathway chm00790
Organism: Corynebacterium humireducens (Prokaryotes > Bacteria > Actinomycetota > Corynebacterium)
Projected from a reference pathway through KEGG orthologs, so not all of it need apply to this organism.
Class: Metabolism > Metabolism of cofactors and vitamins

## Tetrahydrofolate biosynthesis, GTP => THF (module M00126, complete in this genome)
Step 1: GTP => Formamidopyrimidine nucleoside triphosphate. GTP + H2O <=> Formamidopyrimidine nucleoside triphosphate (R00428, EC 3.5.4.16). Catalysed by GTP cyclohydrolase IA: folE (B842_11265).
Step 2: Formamidopyrimidine nucleoside triphosphate => 2,5-Diaminopyrimidine nucleoside triphosphate. Formamidopyrimidine nucleoside triphosphate + H2O <=> 2,5-Diaminopyrimidine nucleoside triphosphate + Formate (R05046, EC 3.5.4.16). Catalysed by GTP cyclohydrolase IA: folE.
Step 3: 2,5-Diaminopyrimidine nucleoside triphosphate <=> 2,5-Diamino-6-(5'-triphosphoryl-3',4'-trihydroxy-2'-oxopentyl)-amino-4-oxopyrimidine (R05048, EC 3.5.4.16). Catalysed by GTP cyclohydrolase IA: folE.
Step 4: 2,5-Diamino-6-(5'-triphosphoryl-3',4'-trihydroxy-2'-oxopentyl)-amino-4-oxopyrimidine => 7,8-Dihydroneopterin 3'-triphosphate. 7,8-Dihydroneopterin 3'-triphosphate + H2O <=> 2,5-Diamino-6-(5'-triphosphoryl-3',4'-trihydroxy-2'-oxopentyl)-amino-4-oxopyrimidine (R04639, EC 3.5.4.16). Catalysed by GTP cyclohydrolase IA: folE.
Step 5: 7,8-Dihydroneopterin 3'-triphosphate => Dihydroneopterin phosphate. Reaction R04638. No gene is listed for this step.
Step 6: Dihydroneopterin phosphate => 7,8-Dihydroneopterin. Reaction R04621. No gene is listed for this step.
* Alternative to steps 5-6: 7,8-Dihydroneopterin 3'-triphosphate => 7,8-Dihydroneopterin. 7,8-Dihydroneopterin 3'-triphosphate + 3 H2O <=> 7,8-Dihydroneopterin + 3 Orthophosphate (R04620, EC 3.1.3.1). Catalysed by alkaline phosphatase D: B842_12210.
Step 7: 7,8-Dihydroneopterin => 6-(Hydroxymethyl)-7,8-dihydropterin. 7,8-Dihydroneopterin <=> Glycolaldehyde + 6-(Hydroxymethyl)-7,8-dihydropterin (R03504, EC 4.1.2.25). Catalysed by 7,8-dihydroneopterin aldolase/epimerase/oxygenase: B842_11255.
Step 8: 6-(Hydroxymethyl)-7,8-dihydropterin => 6-Hydroxymethyl-7,8-dihydropterin diphosphate. ATP + 6-(Hydroxymethyl)-7,8-dihydropterin <=> AMP + 6-Hydroxymethyl-7,8-dihydropterin diphosphate (R03503, EC 2.7.6.3). Catalysed by 2-amino-4-hydroxy-6-hydroxymethyldihydropteridine diphosphokinase: B842_11250.
Step 9: From the product of step 7: 6-(Hydroxymethyl)-7,8-dihydropterin => Dihydropteroate. 6-(Hydroxymethyl)-7,8-dihydropterin + 4-Aminobenzoate <=> Dihydropteroate + H2O (R03066, EC 2.5.1.15). Catalysed by dihydropteroate synthase: B842_11260.
Step 10: From the product of step 8: 6-Hydroxymethyl-7,8-dihydropterin diphosphate => Dihydropteroate. 6-Hydroxymethyl-7,8-dihydropterin diphosphate + 4-Aminobenzoate <=> Diphosphate + Dihydropteroate (R03067, EC 2.5.1.15). Catalysed by dihydropteroate synthase: B842_11260.
Step 11: Dihydropteroate => Dihydrofolate. ATP + Dihydropteroate + L-Glutamate <=> ADP + Orthophosphate + Dihydrofolate (R02237, EC 6.3.2.12, 6.3.2.17). Catalysed by dihydrofolate synthase / folylpolyglutamate synthase: B842_10035.
Step 12: Dihydrofolate <=> Tetrahydrofolate. Tetrahydrofolate + NAD+ <=> Dihydrofolate + NADH + H+ (R00936, EC 1.5.1.3). Catalysed by dihydrofolate reductase: B842_03545. Alternatively: Tetrahydrofolate + NADP+ <=> Dihydrofolate + NADPH + H+ (R00939, EC 1.5.1.3). Catalysed by dihydrofolate reductase: B842_03545.

## Further reactions
* GTP => 2,5-Diamino-6-(5-phospho-D-ribosylamino)pyrimidin-4(3H)-one. GTP + 4 H2O <=> Formate + 2,5-Diamino-6-(5-phospho-D-ribosylamino)pyrimidin-4(3H)-one + 2 Orthophosphate (R00425, EC 3.5.4.25). Catalysed by 3,4-dihydroxy 2-butanone 4-phosphate synthase / GTP cyclohydrolase II: B842_07070.
* Adenylated molybdopterin => Molybdoenzyme molybdenum cofactor. Adenylated molybdopterin + Molybdate <=> Molybdoenzyme molybdenum cofactor + AMP + H2O (R09735, EC 2.10.1.1). Catalysed by molybdopterin molybdotransferase: B842_03880.
* 7,8-Dihydroneopterin => 7,8-Dihydroxanthopterin. 7,8-Dihydroneopterin + Oxygen <=> 7,8-Dihydroxanthopterin + Formate + Glycolaldehyde (R11037, EC 1.13.11.81). Catalysed by 7,8-dihydroneopterin aldolase/epimerase/oxygenase: B842_11255.
* 7,8-Dihydroneopterin <=> 7,8-Dihydromonapterin (R11073, EC 5.1.99.8). Catalysed by 7,8-dihydroneopterin aldolase/epimerase/oxygenase: B842_11255.
* Dihydrofolate <=> Folate. Dihydrofolate + NAD+ <=> Folate + NADH + H+ (R02235, EC 1.5.1.3). Catalysed by dihydrofolate reductase: B842_03545.
* Folate => Tetrahydrofolate. Tetrahydrofolate + 2 NAD+ <=> Folate + 2 NADH + 2 H+ (R00937, EC 1.5.1.3). Catalysed by dihydrofolate reductase: B842_03545.
* Tetrahydrofolate <=> THF-L-glutamate. ATP + Tetrahydrofolate + L-Glutamate <=> ADP + Orthophosphate + THF-L-glutamate (R00942, EC 6.3.2.17). Catalysed by dihydrofolate synthase / folylpolyglutamate synthase: B842_10035.
* Folate => Tetrahydrofolate. Tetrahydrofolate + 2 NADP+ <=> Folate + 2 NADPH + 2 H+ (R00940, EC 1.5.1.3). Catalysed by dihydrofolate reductase: B842_03545.
* Dihydrofolate <=> Folate. Dihydrofolate + NADP+ <=> Folate + NADPH + H+ (R02236, EC 1.5.1.3). Catalysed by dihydrofolate reductase: B842_03545.
* 4a-Hydroxytetrahydrobiopterin => Dihydrobiopterin. 4a-Hydroxytetrahydrobiopterin <=> Dihydrobiopterin + H2O (R04734, EC 4.2.1.96). Catalysed by 4a-hydroxytetrahydrobiopterin dehydratase: B842_01580.
* 7,8-Dihydrobiopterin => Tetrahydrobiopterin. Tetrahydrobiopterin + NADP+ <=> 7,8-Dihydrobiopterin + NADPH + H+ (R11765, EC 1.5.1.3). Catalysed by dihydrofolate reductase: B842_03545.
* Chorismate => 4-Amino-4-deoxychorismate. Chorismate + L-Glutamine <=> 4-Amino-4-deoxychorismate + L-Glutamate (R01716, EC 2.6.1.85). Catalysed by para-aminobenzoate synthetase: B842_04420.
* 4-Amino-4-deoxychorismate => 4-Aminobenzoate. 4-Amino-4-deoxychorismate <=> 4-Aminobenzoate + Pyruvate (R05553, EC 4.1.3.38). Catalysed by 4-amino-4-deoxychorismate lyase: B842_10830.
* THF-polyglutamate <=> THF-polyglutamate. ATP + THF-polyglutamate(n) + L-Glutamate <=> ADP + Orthophosphate + THF-polyglutamate(n+1) (R04241, EC 6.3.2.17). Catalysed by dihydrofolate synthase / folylpolyglutamate synthase: B842_10035.

## Modules complete in this genome
* Tetrahydrofolate biosynthesis, GTP => THF (M00126)
